1,6-anhydro-N-acetylmuramate degradation in Poseidonocella sedimentorum

Class: Amino-sugar metabolism. Proteins placed by automatic annotation (unreviewed entries).

Member: anhydro-N-acetylmuramic acid kinase (EC 2.7.1.170). Genes: anmK (SAMN04515673_103132, A0A1I6DFG1)
  1,6-anhydro-N-acetyl-beta-muramate + ATP + H2O = N-acetyl-D-muramate 6-phosphate + ADP + H(+) [RHEA:24952]
